# Vesicle trafficking > post-Golgi trafficking > vesicle tethering > TRAPP-III-complex-specific components > component TRAPPC12

Organism: Prasinoderma coloniale
Source: MapMan bin assignment (PLAZA 5.0)

Genes assigned to this bin (1):
- PRCOL_00001846

Identifier: 22.3.4.7.3
Parent bin: Vesicle trafficking > post-Golgi trafficking > vesicle tethering > TRAPP-III-complex-specific components
